Do018433.1 targets
Dichanthelium oligosanthes, PlantRegMap

Method: promoter scan with the factor's binding motif, no further support

Genes with the motif in their promoter (446):
Do000001.1, Do000136.1, Do000171.1, Do000189.1, Do000250.1, Do000346.1, Do000407.1, Do000416.1, Do000490.1, Do000494.1, Do000560.1, Do000566.1, Do000672.1, Do000729.1, Do000907.1, Do000946.1, Do001013.1, Do001024.1, Do001053.1, Do001054.1, Do001119.1, Do001134.1, Do001220.1, Do001298.1, Do001338.1,
Do001342.1, Do001466.1, Do001472.1, Do001480.1, Do001538.1, Do001573.1, Do001606.1, Do001838.1, Do002226.1, Do002230.1, Do002240.1, Do002331.1, Do002336.1, Do002368.1, Do002389.1, Do002415.1, Do002439.1, Do002475.1, Do002535.1, Do002602.1, Do002661.1, Do002754.1, Do002781.1, Do002888.1, Do002936.1,
Do002978.1, Do002980.1, Do002998.1, Do003070.1, Do003090.1, Do003175.1, Do003210.1, Do003339.1, Do003357.1, Do003373.1, Do003394.1, Do003798.1, Do003870.1, Do003964.1, Do003967.1, Do003993.1, Do004005.1, Do004091.1, Do004112.1, Do004182.1, Do004202.1, Do004210.1, Do004275.1, Do004289.1, Do004300.1,
Do004309.1, Do004318.1, Do004329.1, Do004330.1, Do004340.1, Do004380.1, Do004450.1, Do004508.1, Do004635.1, Do004743.1, Do004975.1, Do005060.1, Do005084.1, Do005117.1, Do005178.1, Do005239.1, Do005368.1, Do005385.1, Do005432.1, Do005656.1, Do005767.1, Do005898.1, Do005903.1, Do005908.1, Do005910.1,
Do005922.1, Do005959.1, Do006057.1, Do006088.1, Do006140.1, Do006154.1, Do006209.1, Do006287.1, Do006335.1, Do006425.1, Do006452.1, Do006462.1, Do006504.1, Do006563.1, Do006564.1, Do006599.1, Do006881.1, Do006925.1, Do007159.1, Do007186.1, Do007223.1, Do007312.1, Do007351.1, Do007408.1, Do007511.1,
Do007562.1, Do007658.1, Do007665.1, Do007854.1, Do007856.1, Do007894.1, Do007907.1, Do007918.1, Do008116.1, Do008185.1, Do008328.1, Do008354.1, Do008436.1, Do008554.1, Do008606.1, Do008723.1, Do008777.1, Do008913.1, Do008965.1, Do009025.1, Do009130.1, Do009153.1, Do009204.1, Do009287.1, Do009647.1,
Do009655.1, Do009690.1, Do009936.1, Do010117.1, Do010271.1, Do010303.1, Do010417.1, Do010656.1, Do010709.1, Do010773.1, Do010837.1, Do010840.1, Do010841.1, Do011056.1, Do011065.1, Do011164.1, Do011239.1, Do011273.1, Do011321.1, Do011421.1, Do011434.1, Do011453.1, Do011477.1, Do011686.1, Do011735.1,
Do011736.1, Do011741.1, Do011744.1, Do011745.1, Do011766.1, Do011809.1, Do011824.1, Do011913.1, Do011954.1, Do012210.1, Do012597.1, Do012661.1, Do012852.1, Do012872.1, Do013075.1, Do013108.1, Do013143.1, Do013153.1, Do013166.1, Do013231.1, Do013397.1, Do013593.1, Do013726.1, Do013746.1, Do013759.1,
Do013809.1, Do013909.1, Do013941.1, Do013956.1, Do013982.1, Do013983.1, Do014046.1, Do014049.1, Do014062.1, Do014102.1, Do014121.1, Do014151.1, Do014203.1, Do014254.1, Do014274.1, Do014278.1, Do014375.1, Do014430.1, Do014452.1, Do014470.1, Do014596.1, Do014626.1, Do014633.1, Do014634.1, Do014692.1,
Do014823.1, Do014870.1, Do014962.1, Do015002.1, Do015003.1, Do015035.1, Do015134.1, Do015197.1, Do015198.1, Do015215.1, Do015217.1, Do015641.1, Do015727.1, Do015744.1, Do015752.1, Do015760.1, Do015762.1, Do015816.1, Do015885.1, Do016010.1, Do016043.1, Do016245.1, Do016255.1, Do016361.1, Do016575.1,
Do016585.1, Do016715.1, Do016756.1, Do016788.1, Do016849.1, Do017069.1, Do017077.1, Do017281.1, Do017295.1, Do017301.1, Do017350.1, Do017447.1, Do017542.1, Do017574.1, Do017789.1, Do017950.1, Do017968.1, Do017987.1, Do018012.1, Do018026.1, Do018087.1, Do018089.1, Do018102.1, Do018156.1, Do018182.1,
Do018220.1, Do018385.1, Do018438.1, Do018455.1, Do018545.1, Do018613.1, Do018673.1, Do018743.1, Do018760.1, Do018836.1, Do018843.1, Do018846.1, Do018908.1, Do018939.1, Do019049.1, Do019098.1, Do019283.1, Do019393.1, Do019422.1, Do019426.1, Do019444.1, Do019521.1, Do019701.1, Do019739.1, Do019870.1,
Do019968.1, Do020092.1, Do020130.1, Do020145.1, Do020208.1, Do020248.1, Do020300.1, Do020323.1, Do020396.1, Do020573.1, Do020603.1, Do020613.1, Do020767.1, Do020834.1, Do020896.1, Do020915.1, Do021019.1, Do021077.1, Do021133.1, Do021263.1, Do021403.1, Do021535.1, Do021560.1, Do021650.1, Do021666.1,
Do021716.1, Do021733.1, Do021982.1, Do022008.1, Do022033.1, Do022093.1, Do022170.1, Do022176.1, Do022178.1, Do022186.1, Do022222.1, Do022274.1, Do022286.1, Do022321.1, Do022330.1, Do022343.1, Do022404.1, Do022409.1, Do022426.1, Do022511.1, Do022519.1, Do022659.1, Do022716.1, Do022788.1, Do022826.1,
Do022935.1, Do022945.1, Do023169.1, Do023225.1, Do023280.1, Do023334.1, Do023359.1, Do023554.1, Do023565.1, Do023604.1, Do023626.1, Do023634.1, Do023636.1, Do023662.1, Do023718.1, Do023755.1, Do023775.1, Do023814.1, Do023823.1, Do023832.1, Do023872.1, Do024078.1, Do024375.1, Do024711.1, Do024787.1,
Do024846.1, Do024953.1, Do025030.1, Do025136.1, Do025337.1, Do025357.1, Do025422.1, Do025497.1, Do025635.1, Do025756.1, Do025772.1, Do025786.1, Do025851.1, Do026006.1, Do026029.1, Do026127.1, Do026145.1, Do026177.1, Do026193.1, Do026218.1, Do026280.1, Do026330.1, Do026371.1, Do026437.1, Do026441.1,
Do026457.1, Do026525.1, Do026559.1, Do026670.1, Do026769.1, Do026798.1, Do026812.1, Do026941.1, Do027013.1, Do027052.1, Do027067.1, Do027326.1, Do027562.1, Do027784.1, Do027985.1, Do028008.1, Do028140.1, Do028266.1, Do028269.1, Do028359.1, Do028371.1, Do028452.1, Do028571.1, Do028602.1, Do028634.1,
Do028721.1, Do028736.1, Do028840.1, Do029008.1, Do029033.1, Do029065.1, Do029079.1, Do029116.1, Do029204.1, Do029209.1, Do029213.1, Do029626.1, Do029749.1, Do029765.1, Do029777.1, Do029840.1, Do029861.1, Do029911.1, Do029969.1, Do029994.1, Do030114.1
